# beta-Lactam resistance - Colwellia psychrerythraea
KEGG pathway cps01501
Organism: Colwellia psychrerythraea (Prokaryotes > Bacteria > other Gammaproteobacteria > Colwellia)
Derived from the reference map by orthology, which does not show that the pathway is active here.
Class: Human Diseases > Drug resistance: antimicrobial

[Interactions and regulation (reference wiring, genes placed by orthology)]
* Colistin (INN)/Polymyxin B (INN) indirectly activates CPS_0680 [parS].
* nagZ2 indirectly inhibits CPS_4382 [blaI].
* CPS_2472 [ompU]/CPS_3847 [ompU] activates beta-Lactam antibiotics.
* beta-Lactam antibiotics inhibits CPS_0466 [mrcA], CPS_1715 [mrdA], ftsI and the complex of CPS_0288 [acrB] group (CPS_0288 [acrB], CPS_1235 [acrB], CPS_1355 [acrB], CPS_1537 [acrB], CPS_1961 [acrB], CPS_2667 [acrB], CPS_3926 [acrB], CPS_5032 [acrB]) + CPS_0289 [acrA] group (CPS_0289 [acrA], CPS_1234 [acrA], CPS_1356 [acrA], CPS_1536 [acrA], CPS_1962 [acrA], CPS_2666 [acrA], CPS_3927 [acrA], CPS_5033 [acrA]) + tolC/CPS_1839 [tolC]/CPS_4646 [oprM].
* beta-Lactam antibiotics indirectly activates CPS_0706 [ampG].
* beta-Lactam antibiotics activates CPS_4383 [blaR1].
* CPS_4383 [blaR1] inhibits CPS_4382 [blaI].
* CPS_0706 [ampG] indirectly activates nagZ2.
* CPS_1414 [ampC] inhibits beta-Lactam antibiotics.
* CPS_0483 [oxa] inhibits beta-Lactam antibiotics.

[Genes]
* CPS_2472: porin [K08720]
* CPS_3847: porin [K08720]
* CPS_0706: putative ampG protein [K08218]
* nagZ2 (CPS_4609): beta-hexosaminidase [K01207; EC 3.2.1.52]
* CPS_1414: putative beta-lactamase [K01467; EC 3.5.2.6]
* CPS_4383: TonB domain/peptidase M56 domain protein [K02172]
* CPS_4382: putative transcriptional regulator [K02171]
* CPS_0680: sensor histidine kinase [K18072; EC 2.7.13.3]
* CPS_0289: efflux transporter, RND family, MFP subunit [K03585]
* CPS_1234: efflux transporter, RND family, MFP subunit, AcrA/E family [K03585]
* CPS_1356: efflux transporter, MFP subunit, AcrA/E family [K03585]
* CPS_1536: efflux transporter, MFP subunit, AcrA/E family [K03585]
* CPS_1962: efflux transporter, RND family, MFP subunit [K03585]
* CPS_2666: efflux transporter, RND family, MFP subunit, AcrA/E family [K03585]
* CPS_3927: efflux transporter, RND family, MFP subunit [K03585]
* CPS_5033: efflux transporter, RND family, MFP subunit [K03585]
* CPS_0288: AcrB/AcrD/AcrF family protein [K18138]
* CPS_1235: AcrB/AcrD/AcrF family protein [K18138]
* CPS_1355: hydrophobe/amphiphile efflux-1 family protein [K18138]
* CPS_1537: hydrophobe/amphiphile efflux-1 family protein [K18138]
* CPS_1961: AcrB/AcrD/AcrF family protein [K18138]
* CPS_2667: AcrB/AcrD/AcrF family protein [K18138]
* CPS_3926: AcrB/AcrD/AcrF family protein [K18138]
* CPS_5032: AcrB/AcrD/AcrF family protein [K18138]
* CPS_4646: RND efflux system, outer membrane lipoprotein, NodT family [K18139]
* CPS_1839: outer membrane efflux protein [K12340]
* tolC (CPS_4181): outer membrane protein TolC [K12340]
* CPS_0466: penicillin-binding protein [K05366; EC 2.4.99.28, 3.4.16.4]
* CPS_1715: penicillin-binding protein [K05515; EC 3.4.16.4]
* ftsI (CPS_4471): peptidoglycan synthetase FtsI [K03587; EC 3.4.16.4]
* CPS_0483: putative beta-lactamase [K17838; EC 3.5.2.6]
